Path2Models BMID000000140213: Streptomycin biosynthesis
Organism: Brucella pinnipedialis (strain NCTC 12890 / BCCN 94-73 / B2/94)
9 reactions and 15 genes.
The model assigns no subsystems; reactions are grouped by the KEGG pathway of their KEGG reaction, so a group may be only a fragment of its pathway. Arrows are two-way because the pipeline did not curate directions.

- H(+) + beta-D-glucose 6-phosphate(2-) + ADP ⇌ ATP + D-glucopyranose in the intracellular. ATP:D-glucose 6-phosphotransferase (EC 2.7.1.1, 2.7.1.2), encoded by BPI_II1105.
- dTDP-4-dehydro-6-deoxy-L-mannose(2-) ⇌ dTDP-4-dehydro-6-deoxy-alpha-D-glucose in the intracellular. dTDP-4-dehydro-6-deoxy-D-glucose 3,5-epimerase (EC 5.1.3.13), encoded by BPI_II419 or MetaCyc_GJF0_2659_MONOMER.
- H2O + dTDP-4-dehydro-6-deoxy-alpha-D-glucose ⇌ dTDP-alpha-D-glucose in the intracellular. dTDPglucose 4,6-hydro-lyase (EC 4.2.1.46), encoded by BPI_II527 or BPI_II908 or MetaCyc_GJF0_2767_MONOMER.
- H(+) + diphosphate(3-) + dTDP-alpha-D-glucose ⇌ H(+) + dTTP(3-) + alpha-D-glucose 1-phosphate(2-) in the intracellular. dTTP:alpha-D-glucose-1-phosphate thymidylyltransferase (EC 2.7.7.24, 2.7.7.33), no gene assigned.
- beta-D-glucose 6-phosphate(2-) ⇌ alpha-D-glucose 1-phosphate(2-) in the intracellular. alpha-D-Glucose 1-phosphate 1,6-phosphomutase (EC 5.4.2.2, 5.4.2.5), encoded by BPI_I59.
- H(+) + NADH(2-) + 2,4,6/3,5-pentahydroxycyclohexanone ⇌ myo-inositol + NAD(+) in the intracellular. myo-Inositol:NAD+ 2-oxidoreductase (EC 1.1.1.18), encoded by BPI_II765.
- H2O + 1D-myo-inositol 3-phosphate(2-) ⇌ myo-inositol + phosphate in the intracellular. 1D-myo-Inositol 3-phosphate phosphohydrolase (EC 3.1.3.25), encoded by BPI_I1771 or BPI_II210 or BPI_II771 or MetaCyc_GJF0_2287_MONOMER or MetaCyc_GJF0_2450_MONOMER or MetaCyc_GJF0_867_MONOMER or MetaCyc_GJF0_1769_MONOMER.
- H(+) + dTDP-4-dehydro-6-deoxy-L-mannose(2-) + NADPH ⇌ NADP(+) + dTDP-6-deoxy-beta-L-mannose in the intracellular. dTDP-6-deoxy-L-talose:NADP+ 4-oxidoreductase (EC 1.1.1.133, 1.1.1.134), no gene assigned.
- beta-D-glucose 6-phosphate(2-) ⇌ 1D-myo-inositol 3-phosphate(2-) in the intracellular. 1D-myo-inositol-3-phosphate lyase (isomerizing) (EC 5.5.1.4), no gene assigned.

Genes: BPI_II1105, BPI_I1771, BPI_II210, BPI_II771, MetaCyc_GJF0_2287_MONOMER, MetaCyc_GJF0_2450_MONOMER, MetaCyc_GJF0_867_MONOMER, MetaCyc_GJF0_1769_MONOMER, BPI_II419, MetaCyc_GJF0_2659_MONOMER, BPI_II527, BPI_II908, MetaCyc_GJF0_2767_MONOMER, BPI_I59, BPI_II765